One subsystem of EMBL GEMs Calothrix rhizosoleniae SC01, a genome-scale metabolic model of Calothrix rhizosoleniae SC01: 28 reactions and 9 genes.
The model file names no subsystems; reactions are grouped by the subsystem or pathway that their identifiers have in BiGG, VMH, KEGG or MetaCyc, so a group may be only a fragment of its pathway.

1. Acetaldehyde reversible transport
   Acetaldehyde [extracellular space] <=> Acetaldehyde [cytosol]
   Genes: none (spontaneous)

2. L arganine reversible transport via proton symport
   L-Arginine [extracellular space] + H+ [extracellular space] => L-Arginine [cytosol] + H+ [cytosol]
   Genes: WP_088241916.1

3. ARGtiDF
   L-Arginine [extracellular space] <=> L-Arginine [cytosol]
   Genes: WP_088241916.1

4. Lysine/Cadaverine antiporter
   1,5-Diaminopentane [cytosol] + H+ [extracellular space] + L-Lysine [extracellular space] => H+ [cytosol] + L-Lysine [cytosol] + 1,5-Diaminopentane [extracellular space]

5. LYStiDF
   L-Lysine [extracellular space] <=> L-Lysine [cytosol]
   Genes: WP_088241916.1

6. Citrate transport via succinate antiport
   Succinate [cytosol] + Citrate [extracellular space] => Citrate [cytosol] + Succinate [extracellular space]

7. CO2 transporter via diffusion
   CO2 [extracellular space] <=> CO2 [cytosol]
   Genes: none (spontaneous)

8. Deoxyadenosine transport in via proton symport
   Deoxyadenosine [extracellular space] + H+ [extracellular space] => Deoxyadenosine [cytosol] + H+ [cytosol]
   Genes: WP_088239916.1

9. Deoxycytidine transport in via proton symport
   Deoxycytidine [extracellular space] + H+ [extracellular space] => Deoxycytidine [cytosol] + H+ [cytosol]
   Genes: WP_088239916.1

10. Deoxyuridine transport in via proton symport
   Deoxyuridine [extracellular space] + H+ [extracellular space] => Deoxyuridine [cytosol] + H+ [cytosol]
   Genes: WP_088239916.1

11. Ethanolamine transport via diffusion  extracellular
   Ethanolamine [extracellular space] <=> Ethanolamine [cytosol]

12. Glyceraldehyde facilitated diffusion
   D-Glyceraldehyde [extracellular space] <=> D-Glyceraldehyde [cytosol]
   Genes: WP_088242431.1

13. Glycerol transport via channel
   Glycerol [cytosol] <=> Glycerol [extracellular space]
   Genes: WP_088242431.1

14. H2O transport via diffusion
   H2O [extracellular space] <=> H2O [cytosol]
   Genes: WP_088243609.1 (can also be spontaneous)

15. H2St
   Hydrogen sulfide [extracellular space] <=> Hydrogen sulfide [cytosol]
   Genes: none (spontaneous)

16. Potassium reversible transport  via proton symport
   H+ [extracellular space] + Potassium [extracellular space] => H+ [cytosol] + Potassium [cytosol]
   Genes: WP_088240234.1 or WP_088240653.1

17. Sodium proton antiporter  HNA is 11
   Sodium [cytosol] + H+ [extracellular space] => H+ [cytosol] + Sodium [extracellular space]
   Genes: WP_088240002.1

18. Ammonia reversible transport
   Ammonium [extracellular space] <=> Ammonium [cytosol]
   Genes: none (spontaneous)

19. O2 transport  diffusion
   O2 [extracellular space] <=> O2 [cytosol]
   Genes: none (spontaneous)

20. Ornithine transport via diffusion
   Ornithine [extracellular space] <=> Ornithine [cytosol]
   Genes: WP_088241916.1

21. L proline reversible transport via proton symport
   H+ [extracellular space] + L-Proline [extracellular space] <=> H+ [cytosol] + L-Proline [cytosol]
   Genes: WP_088240114.1

22. Na+/Proline-L symporter
   Sodium [extracellular space] + L-Proline [extracellular space] => Sodium [cytosol] + L-Proline [cytosol]
   Genes: WP_088240114.1

23. Pyridoxine transport via diffusion
   Pyridoxine [extracellular space] <=> Pyridoxine [cytosol]

24. SO4t4 2
   2 Sodium [extracellular space] + Sulfate [extracellular space] => 2 Sodium [cytosol] + Sulfate [cytosol]
   Genes: WP_088240308.1

25. Spermidine transport out via proton antiport
   Spermidine [cytosol] + H+ [extracellular space] => H+ [cytosol] + Spermidine [extracellular space]

26. Urea transport via facilitate diffusion
   Urea [extracellular space] <=> Urea [cytosol]
   Genes: WP_088242431.1

27. Uridine transport in via proton symport
   H+ [extracellular space] + Uridine [extracellular space] => H+ [cytosol] + Uridine [cytosol]
   Genes: WP_088239916.1

28. Xanthosine transport in via proton symport
   H+ [extracellular space] + Xanthosine [extracellular space] <=> H+ [cytosol] + Xanthosine [cytosol]

Subsystem: Transport, extracellular